Menaquinone biosynthesis in Saccharomonospora amisosensis

Class: Quinol/quinone metabolism. Proteins placed by automatic annotation (unreviewed entries).

Sub-pathway: menaquinol from 1,4-dihydroxy-2-naphthoate
Step 2 of 2: demethylmenaquinone methyltransferase (EC 2.1.1.163). Genes: menG (FHU38_004689, A0A7X5UUF6)
  a 2-demethylmenaquinol + S-adenosyl-L-methionine = a menaquinol + S-adenosyl-L-homocysteine + H(+) [RHEA:42640]

Not placed at a step:
Member: o-succinylbenzoate synthase (EC 4.2.1.113). Genes: menC (FHU38_001298, A0A7X5UMX2)
  (1R,6R)-6-hydroxy-2-succinyl-cyclohexa-2,4-diene-1-carboxylate = 2-succinylbenzoate + H2O [RHEA:10196]
Member: 2-succinyl-5-enolpyruvyl-6-hydroxy-3-cyclohexene-1-carboxylic-acid synthase (EC 2.2.1.9). Genes: menD (FHU38_004694, A0A7X5ZTH5)
  isochorismate + 2-oxoglutarate + H(+) = 5-enolpyruvoyl-6-hydroxy-2-succinyl-cyclohex-3-ene-1-carboxylate + CO2 [RHEA:25593]
